Bacterial secretion system - Bacteroides sp. CACC 737
KEGG pathway bace03070
Organism: Bacteroides sp. CACC 737 (Prokaryotes > Bacteria > Bacteroidota > Bacteroides)
Genes are placed on KEGG's reference pathway by orthology. The organism may not use every step.
Only part of this genome's gene assignments is listed here.
Class: Environmental Information Processing > Membrane transport

## Genes
  secA (H1A11_11055): preprotein translocase subunit SecA [K03070; EC 7.4.2.8]
  secE (H1A11_17135): preprotein translocase subunit SecE [K03073]
  secG (H1A11_10980): preprotein translocase subunit SecG [K03075]
  secY (H1A11_17300): preprotein translocase subunit SecY [K03076]
  ffh (H1A11_09545): signal recognition particle subunit SRP54 [K03106; EC 3.6.5.4]
  ftsY (H1A11_07515): fused signal recognition particle receptor [K03110]
  tatA (H1A11_00890): sec-independent protein translocase protein TatA [K03116]
  tatC (H1A11_00895): sec-independent protein translocase protein TatC [K03118]
  yajC (H1A11_10410): preprotein translocase subunit YajC [K03210]
  yidC (H1A11_06250): YidC/Oxa1 family membrane protein insertase [K03217]
  secDF (H1A11_14790): SecD/SecF fusion protein [K12257]
  H1A11_06060: TolC family protein [K12340]
  H1A11_13450: TolC family protein [K12340]
